ABA biosynthesis and mediated signaling

Organism: Nelumbo nucifera
Source: Plant Reactome R-NNU-3899368

Inferred computationally, by protein orthology, from the curated rice pathway; names of forms and residue numbers follow that pathway's proteins.

Parent pathway: Hormone signaling, transport, and metabolism
Contains the pathways:
- Abscisic acid biosynthesis
- Abscisic acid (ABA) mediated signaling

Members (sub-pathways included) (14): NNU_02734-RA, NNU_03160-RA, NNU_08577-RA, NNU_09473-RA, NNU_09795-RA, NNU_11066-RA, NNU_11894-RA, NNU_14161-RA, NNU_16740-RA, NNU_20751-RA, NNU_21761-RA, NNU_21762-RA, NNU_23073-RA, NNU_24038-RA